Lipoic acid metabolism in Arcobacter thermotolerans D2610
Subsystem of 1032071.3 (emmamglass/PATHGENN), a genome-scale metabolic model of Arcobacter thermotolerans D2610. It holds 3 reactions and 2 genes.
The model file names no subsystems; reactions are grouped by the subsystem or pathway that their identifiers have in BiGG, VMH, KEGG or MetaCyc, so a group may be only a fragment of its pathway.
The model names genes by KEGG entries, such as bdo:EL88_08185. These are probably homologs, not this organism's own genes.

1. octanoyl-[acp]:protein N6-octanoyltransferase, EC 2.3.1.181
   Apoprotein + Octanoyl-ACP <=> Protein N6-(octanoyl)lysine + H+ + ACP  (cytosol)
   Genes: bdo:EL88_08185

2. ATP:lipoate adenylyltransferase, EC 2.7.7.63
   (R)-Lipoic acid + ATP => PPi + Lipoyl-AMP  (cytosol)
   Genes: gsu:GSU0379

3. rxn07585, EC 2.7.7.63
   Lipoyl-AMP + Apoprotein <=> Protein N6-(lipoyl)lysine + AMP + 2 H+  (cytosol)
   Genes: gsu:GSU0379